L-leucine biosynthesis in Acetobacterium woodii DSM 1030

Class: Amino-acid biosynthesis. Proteins placed by automatic annotation (unreviewed entries).

Sub-pathway: L-leucine from 3-methyl-2-oxobutanoate
Step 1 of 4: 2-isopropylmalate synthase (EC 2.3.3.13). Genes: leuA2 (Awo_c13940, H6LF78)
  3-methyl-2-oxobutanoate + acetyl-CoA + H2O = (2S)-2-isopropylmalate + CoA + H(+) [RHEA:21524]
Step 2 of 4: 3-isopropylmalate dehydratase (EC 4.2.1.33). Genes: leuC2 (Awo_c13960, H6LF80), leuD2 (Awo_c13970, H6LF81), leuD1 (Awo_c02860, H6LGF9)
  (2R,3S)-3-isopropylmalate = (2S)-2-isopropylmalate [RHEA:32287]
Step 3 of 4: 3-isopropylmalate dehydrogenase (EC 1.1.1.85). Genes: leuB (Awo_c13980, H6LF82)
  (2R,3S)-3-isopropylmalate + NAD(+) = 4-methyl-2-oxopentanoate + CO2 + NADH [RHEA:32271]
Step 4 of 4: branched-chain-amino-acid transaminase (EC 2.6.1.42). Genes: bcaT1 (Awo_c06380, H6LJN5)
  L-isoleucine + 2-oxoglutarate = (S)-3-methyl-2-oxopentanoate + L-glutamate [RHEA:24801]
  L-leucine + 2-oxoglutarate = 4-methyl-2-oxopentanoate + L-glutamate [RHEA:18321]
  L-valine + 2-oxoglutarate = 3-methyl-2-oxobutanoate + L-glutamate [RHEA:24813]
Step 4 of 4: branched-chain-amino-acid transaminase (EC 2.6.1.42). Genes: bcaT2 (Awo_c20140, H6LKK0)
  L-isoleucine + 2-oxoglutarate = (S)-3-methyl-2-oxopentanoate + L-glutamate [RHEA:24801]
  L-valine + 2-oxoglutarate = 3-methyl-2-oxobutanoate + L-glutamate [RHEA:24813]
  L-leucine + 2-oxoglutarate = 4-methyl-2-oxopentanoate + L-glutamate [RHEA:18321]
